Organism: Pandoraea morbifera. Proteins placed by automatic annotation (unreviewed entries).

Sub-pathway: D-glyceraldehyde 3-phosphate and glycerone phosphate from D-glucose
Step 2 of 4: glucose-6-phosphate isomerase (EC 5.3.1.9). Genes: pgi (PMO31116_00441, A0A5E4S158)
  alpha-D-glucose 6-phosphate = beta-D-fructose 6-phosphate [RHEA:11816]
Step 4 of 4: fructose-bisphosphate aldolase (EC 4.1.2.13). Genes: PMO31116_02271 (A0A5E4UW38)
  beta-D-fructose 1,6-bisphosphate = D-glyceraldehyde 3-phosphate + dihydroxyacetone phosphate [RHEA:14729]

Sub-pathway: D-glyceraldehyde 3-phosphate from glycerone phosphate
Step 1 of 1: triose-phosphate isomerase (EC 5.3.1.1). Genes: tpiA (PMO31116_02568, A0A5E4VGR5)
  D-glyceraldehyde 3-phosphate = dihydroxyacetone phosphate [RHEA:18585]

Sub-pathway: pyruvate from D-glyceraldehyde 3-phosphate
Step 2 of 5: phosphoglycerate kinase (EC 2.7.2.3). Genes: pgk (PMO31116_02273, A0A5E4UVZ7)
  (2R)-3-phosphoglycerate + ATP = (2R)-3-phospho-glyceroyl phosphate + ADP [RHEA:14801]
Step 3 of 5: phosphoglycerate mutase (2,3-diphosphoglycerate-dependent) (EC 5.4.2.11); phosphoglycerate mutase (2,3-diphosphoglycerate-independent) (EC 5.4.2.12). Genes: gpmA (PMO31116_01129, A0A5E4T2W8)
  (2R)-2-phosphoglycerate = (2R)-3-phosphoglycerate [RHEA:15901]
Step 4 of 5: phosphopyruvate hydratase (EC 4.2.1.11). Genes: eno (PMO31116_02546, A0A5E4VFP9)
  (2R)-2-phosphoglycerate = phosphoenolpyruvate + H2O [RHEA:10164]
Step 5 of 5: pyruvate kinase (EC 2.7.1.40). Genes: pykA (PMO31116_02272, A0A5E4UVX9)
  pyruvate + ATP = phosphoenolpyruvate + ADP + H(+) [RHEA:18157]

Pathway: glycolysis (carbohydrate degradation) in Pandoraea morbifera.
